MapMan bin: Carbohydrate metabolism > nucleotide sugar biosynthesis > UDP-L-arabinose biosynthesis > salvage biosynthesis > L-arabinose kinase
Species: Phyllostachys edulis
Database: MapMan bin assignment (PLAZA 5.0)
Identifier: 3.13.7.2.1
Parent bin: Carbohydrate metabolism > nucleotide sugar biosynthesis > UDP-L-arabinose biosynthesis > salvage biosynthesis

Genes assigned to this bin (2):
- PH02Gene02792
- PH02Gene24768
